AGORA2 Lactobacillus dextrinicus DSM 20335: Terpenoid backbone biosynthesis
Organism: Lactobacillus dextrinicus DSM 20335
4 reactions and 1 gene.
Reactions are grouped by the subsystem they have in other AGORA2 strains.

reaction | equation | compartment | EC | gene rule | PMID
IPFPHS: Hexaprenyl-pyrophosphate-synthase | Farnesyl diphosphate + 3 Isopentenyl diphosphate => all-trans-Hexaprenyl diphosphate + 3 Diphosphate | cytoplasm | 2.5.1.83 | - | -
HEXTT: trans-hexaprenyltranstransferase | all-trans-Hexaprenyl diphosphate + Isopentenyl diphosphate => all-trans-Heptaprenyl diphosphate + Diphosphate | cytoplasm | 2.5.1.30 | - | -
HETT: all-trans-Heptaprenyltransferase | all-trans-Heptaprenyl diphosphate + Isopentenyl diphosphate => all-trans-Octaprenyl diphosphate + Diphosphate | cytoplasm | 2.5.1.90 | - | -
MEPCT: 2-C-methyl-D-erythritol 4-phosphate cytidylyltransferase | 2-C-methyl-D-erythritol 4-phosphate + CTP + H+ => 4-(cytidine 5-diphospho)-2-C-methyl-D-erythritol + Diphosphate | cytoplasm | 2.7.7.60 | FC84_RS08290 | -